Dimethylallyl diphosphate biosynthesis in Phycicoccus duodecadis

Class: Isoprenoid biosynthesis. Proteins placed by automatic annotation (unreviewed entries).

Sub-pathway: dimethylallyl diphosphate from (2E)-4-hydroxy-3-methylbutenyl diphosphate
Step 1 of 1: 4-hydroxy-3-methylbut-2-enyl diphosphate reductase (EC 1.17.7.4). Genes: ispH (ATL31_1038, A0A2N3YH98)
  isopentenyl diphosphate + 2 oxidized [2Fe-2S]-[ferredoxin] + H2O = (2E)-4-hydroxy-3-methylbut-2-enyl diphosphate + 2 reduced [2Fe-2S]-[ferredoxin] + 2 H(+) [RHEA:24488]
  dimethylallyl diphosphate + 2 oxidized [2Fe-2S]-[ferredoxin] + H2O = (2E)-4-hydroxy-3-methylbut-2-enyl diphosphate + 2 reduced [2Fe-2S]-[ferredoxin] + 2 H(+) [RHEA:24825]

Sub-pathway: dimethylallyl diphosphate from isopentenyl diphosphate
Step 1 of 1: isopentenyl-diphosphate Delta-isomerase (EC 5.3.3.2). Genes: idi (ATL31_2661, A0A2N3YLT0)
  isopentenyl diphosphate = dimethylallyl diphosphate [RHEA:23284]
